# Lipid metabolism > lipid degradation > glycerol metabolism > NAD-dependent glycerol-3-phosphate dehydrogenase

Organism: Punica granatum
Source: MapMan bin assignment (PLAZA 5.0)

Genes assigned to this bin (2):
- PGR004G1203
- PGR031G2623

Identifier: 5.7.4.3
Parent bin: Lipid metabolism > lipid degradation > glycerol metabolism
